Asparagine biosynthesis III

Organism: Helianthus annuus
Source: Plant Reactome R-HAN-1119354; GO: L-asparagine biosynthetic process (GO:0070981)

Inferred computationally, by protein orthology, from the curated rice pathway; names of forms and residue numbers follow that pathway's proteins.

Part of: Amino acid biosynthesis

Steps (the source gives no order):

Step 1. Formation of L-Asn catalyzed by asparagine synthase
Reaction: L-Gln + L-Asp + ATP + H2O => PPi + L-Glu + L-Asn + AMP
Location: cytosol
Catalysed by: LOC110910680, asparagine synthase (glutamine-hydrolyzing) activity (EC 6.3.5.4)
Where:
  L-Gln = L-glutamine zwitterion
  L-Asp = L-aspartate(1-)
  L-Glu = L-glutamate(1-)
  L-Asn = L-asparagine zwitterion
Follows, from another pathway: Aspartate aminotransferase (in Aspartate biosynthesis I)

Step 2. Aspartate--ammonia ligase
Reaction: L-Asp + NH3 + ATP => PPi + L-Asn + AMP
Location: cytosol
Catalysed by: LOC110910680, aspartate-ammonia ligase activity (EC 6.3.1.1)

Members (1): LOC110910680